Organism: Mus musculus (translated from human by orthology)
Evidence: text mining, prediction, high-throughput screens or automatic expansion of pathway diagrams; not curated as such by hand

Text-mined or predicted regulation:
1. Nr1h4 (Bile acid receptor) represses transcription of [this gene product] [ExTRI, GEREDB; PMID 12483266, 21330447]
2. Cebpg (CCAAT/enhancer-binding protein gamma) induces transcription of [this gene product] [ExTRI; PMID 11031103]
3. Foxa2 (Hepatocyte nuclear factor 3-beta) represses transcription of [this gene product] [ExTRI, GEREDB; PMID 14701722]
4. Hhex (Hematopoietically-expressed homeobox protein Hhex) induces transcription of [this gene product] [ExTRI; PMID 10915644]
5. Jun (Transcription factor Jun) induces transcription of [this gene product] [ExTRI; PMID 12105223]
6. Spi1 (Transcription factor PU.1) induces transcription of [this gene product] [ExTRI; PMID 21330447]
7. Stat5a (Signal transducer and activator of transcription 5A) induces transcription of [this gene product] [ExTRI; PMID 12547402]
8. Transcription factors without a cited paper, each regulates transcription of [this gene product]: Stat1 [PAZAR, DoRothEA confidence D]

Target: Slc10a1
Identifier: O08705
Protein name: Hepatic sodium/bile acid cotransporter